Pyrimidine biosynthesis in Lichenicola cladoniae PAMC 26569

Genome GCF_013201075.1 (Alphaproteobacteria); 9 of 10 orthologous groups present.

- PyrB, Asparta (COG0540; Hte carbamoyltransferase, catalytic subunit): HN018_RS17135 (WP_171832942.1, 321 aa)
- AllB, Dihydroorotase (COG0044; EC 3.5.2.3): HN018_RS01080 (WP_171832796.1, 454 aa), HN018_RS03390 (WP_171833588.1, 447 aa), HN018_RS11580 (WP_171835537.1, 439 aa), HN018_RS12480 (WP_171836371.1, 473 aa), HN018_RS17140 (WP_171832941.1, 426 aa), HN018_RS22820 (WP_171836209.1, 128 aa), HN018_RS22900 (WP_171836225.1, 449 aa)
- PyrD, Dihydroorotate dehydrogenase (COG0167; EC 1.3.5.2): HN018_RS04590 (WP_171834405.1, 355 aa), HN018_RS12380 (WP_171835681.1, 424 aa)
- PyrE, Orotate phosphoribosyltransferase (COG0461; EC 2.4.2.10): HN018_RS12920 (WP_171836389.1, 239 aa)
- PyrF, Orotidine-5'-phosphate decarboxylase (COG0284; EC 4.1.1.23): HN018_RS01600 (WP_171836153.1, 242 aa)
- Adk, Adenylate kinase (COG0563; EC 2.7.4.3): HN018_RS05305 (WP_171834534.1, 219 aa), HN018_RS25295 (WP_171834381.1, 194 aa)
- PyrH, Uridylate kinase (COG0528; EC 2.7.4.22): HN018_RS09875 (WP_171834011.1, 253 aa)
- Ndk, Nucleoside diphosphate kinase (COG0105; EC 2.7.4.6): HN018_RS14385 (WP_171833402.1, 140 aa)
- PyrG, CTP synthase (UTP-ammonia lyase) (COG0504; EC 6.3.4.2): HN018_RS09700 (WP_171834040.1, 547 aa)
Not found in this genome: PyrC (COG0418)
